Pathway: Phenylalanine, tyrosine and tryptophan biosynthesis - Corynebacterium canis
KEGG pathway ccaw00400
Organism: Corynebacterium canis (Prokaryotes > Bacteria > Actinomycetota > Corynebacterium)
The steps and any description are KEGG's general ones. This genome's genes are matched to them by orthology.
Class: Metabolism > Amino acid metabolism

[Shikimate pathway, phosphoenolpyruvate + erythrose-4P => chorismate (module M00022, complete in this genome)]
(1) Phosphoenolpyruvate + D-Erythrose 4-phosphate => 2-Dehydro-3-deoxy-D-arabino-heptonate 7-phosphate. Phosphoenolpyruvate + D-Erythrose 4-phosphate + H2O <=> 2-Dehydro-3-deoxy-D-arabino-heptonate 7-phosphate + Orthophosphate (R01826, EC 2.5.1.54). Catalysed by 3-deoxy-7-phosphoheptulonate synthase: aroG (CCANI_09755).
(2) 2-Dehydro-3-deoxy-D-arabino-heptonate 7-phosphate => 3-Dehydroquinate. 2-Dehydro-3-deoxy-D-arabino-heptonate 7-phosphate <=> 3-Dehydroquinate + Orthophosphate (R03083, EC 4.2.3.4). Catalysed by 3-dehydroquinate synthase: aroB (CCANI_07815).
(3) 3-Dehydroquinate <=> 3-Dehydroshikimate. 3-Dehydroquinate <=> 3-Dehydroshikimate + H2O (R03084, EC 4.2.1.10). Catalysed by 3-dehydroquinate dehydratase II: aroQ (CCANI_07810).
(4) 3-Dehydroshikimate <=> Shikimate. Reaction R02413. No gene is listed for this step.
(5) Shikimate => Shikimate 3-phosphate. ATP + Shikimate <=> ADP + Shikimate 3-phosphate (R02412, EC 2.7.1.71). Catalysed by shikimate kinase: aroK (CCANI_07820).
(6) Shikimate 3-phosphate <=> 5-O-(1-Carboxyvinyl)-3-phosphoshikimate. Phosphoenolpyruvate + Shikimate 3-phosphate <=> Orthophosphate + 5-O-(1-Carboxyvinyl)-3-phosphoshikimate (R03460, EC 2.5.1.19). Catalysed by 3-phosphoshikimate 1-carboxyvinyltransferase: aroA (CCANI_03320).
(7) 5-O-(1-Carboxyvinyl)-3-phosphoshikimate => Chorismate. 5-O-(1-Carboxyvinyl)-3-phosphoshikimate <=> Chorismate + Orthophosphate (R01714, EC 4.2.3.5). Catalysed by chorismate synthase: aroC (CCANI_07825).

[Tryptophan biosynthesis, chorismate => tryptophan (module M00023, complete in this genome)]
(1) Chorismate => Anthranilate. Chorismate + Ammonia <=> Anthranilate + Pyruvate + H2O (R00985, EC 4.1.3.27). Catalysed by anthranilate synthase component I: trpE (CCANI_13655); anthranilate synthase component II: phnB (CCANI_13660). Alternatively: Chorismate + L-Glutamine <=> Anthranilate + Pyruvate + L-Glutamate (R00986, EC 4.1.3.27). Catalysed by anthranilate synthase component I: trpE; anthranilate synthase component II: phnB.
(2) Anthranilate <=> N-(5-Phospho-D-ribosyl)anthranilate. N-(5-Phospho-D-ribosyl)anthranilate + Diphosphate <=> Anthranilate + 5-Phospho-alpha-D-ribose 1-diphosphate (R01073, EC 2.4.2.18). Catalysed by anthranilate phosphoribosyltransferase: trpGD (CCANI_13665).
(3) N-(5-Phospho-D-ribosyl)anthranilate <=> 1-(2-Carboxyphenylamino)-1-deoxy-D-ribulose 5-phosphate (R03509, EC 5.3.1.24). Catalysed by indole-3-glycerol phosphate synthase / phosphoribosylanthranilate isomerase: trpC2 (CCANI_13670); phosphoribosyl isomerase A: hisA (CCANI_09325).
(4) 1-(2-Carboxyphenylamino)-1-deoxy-D-ribulose 5-phosphate <=> Indoleglycerol phosphate. 1-(2-Carboxyphenylamino)-1-deoxy-D-ribulose 5-phosphate <=> Indoleglycerol phosphate + CO2 + H2O (R03508, EC 4.1.1.48). Catalysed by indole-3-glycerol phosphate synthase: trpC1 (CCANI_09300); indole-3-glycerol phosphate synthase / phosphoribosylanthranilate isomerase: trpC2.
(5) Indoleglycerol phosphate <=> L-Tryptophan. L-Serine + Indoleglycerol phosphate <=> L-Tryptophan + D-Glyceraldehyde 3-phosphate + H2O (R02722, EC 4.2.1.20). Catalysed by tryptophan synthase alpha chain: trpA (CCANI_13680); tryptophan synthase beta chain: trpB1 (CCANI_13650), trpB2 (CCANI_13675).

[Phenylalanine biosynthesis, chorismate => phenylpyruvate => phenylalanine (module M00024, partly present)]
(1) Chorismate <=> Prephenate (R01715, EC 5.4.99.5). Catalysed by chorismate mutase: CCANI_03935.
(2) Prephenate => Phenylpyruvate. Prephenate <=> Phenylpyruvate + H2O + CO2 (R01373, EC 4.2.1.51). Catalysed by prephenate dehydratase: pheA (CCANI_13190).
(3) Phenylpyruvate <=> L-Phenylalanine. L-Phenylalanine + 2-Oxoglutarate <=> Phenylpyruvate + L-Glutamate (R00694, EC 2.6.1.9). Catalysed by histidinol-phosphate aminotransferase: cobD (CCANI_10045), hisC (CCANI_09345), pat (CCANI_00435).

[Tyrosine biosynthesis, chorismate => HPP => tyrosine (module M00025, partly present)]
(1) Chorismate <=> Prephenate. Reaction R01715 (CCANI_03935), as in step 1 of module M00024.
(2) Prephenate <=> 3-(4-Hydroxyphenyl)pyruvate. Prephenate + NAD+ <=> 3-(4-Hydroxyphenyl)pyruvate + CO2 + NADH + H+ (R01728, EC 1.3.1.12). Catalysed by prephenate dehydrogenase: CCANI_00460.
(3) 3-(4-Hydroxyphenyl)pyruvate <=> L-Tyrosine. L-Tyrosine + 2-Oxoglutarate <=> 3-(4-Hydroxyphenyl)pyruvate + L-Glutamate (R00734, EC 2.6.1.9). Catalysed by histidinol-phosphate aminotransferase: cobD, hisC, pat.

[Further reactions]
L-Arogenate => L-Phenylalanine. L-Arogenate <=> L-Phenylalanine + H2O + CO2 (R00691, EC 4.2.1.51). Catalysed by prephenate dehydratase: pheA.
Indoleglycerol phosphate <=> Indole. Indoleglycerol phosphate <=> Indole + D-Glyceraldehyde 3-phosphate (R02340, EC 4.2.1.20). Catalysed by tryptophan synthase alpha chain: trpA; tryptophan synthase beta chain: trpB1, trpB2.
Indole => L-Tryptophan. L-Serine + Indole <=> L-Tryptophan + H2O (R00674, EC 4.2.1.20). Catalysed by tryptophan synthase alpha chain: trpA; tryptophan synthase beta chain: trpB1, trpB2.

[Modules complete in this genome]
Shikimate pathway, phosphoenolpyruvate + erythrose-4P => chorismate (M00022)
Tryptophan biosynthesis, chorismate => tryptophan (M00023)
